Organism: Physcomitrium patens
Source: MapMan bin assignment (PLAZA 5.0)

Genes assigned to this bin (3):
- LOC112277134 (fructose-bisphosphate aldolase, cytoplasmic isozyme)
- LOC112288102 (uncharacterized LOC112288102)
- Pp3s32_287

MapMan bin: Enzyme classification > EC_4 lyases > EC_4.1 carbon-carbon lyase
Identifier: 50.4.1
Parent bin: Enzyme classification > EC_4 lyases
